# Chromatin organisation > post-translational histone modification > PRC1 bifunctional histone ubiquitination and methylation reader complex

Organism: Chenopodium quinoa
Source: MapMan bin assignment (PLAZA 5.0)

Chromatin organisation > post-translational histone modification > PRC1 bifunctional histone ubiquitination and methylation reader complex > core components (11):
- AUR62004964
- AUR62014507
- AUR62014849
- AUR62017044
- AUR62032150
- AUR62038028
- AUR62043520
- LOC110705602 (protein EMBRYONIC FLOWER 1-like)
- LOC110711397 (protein EMBRYONIC FLOWER 1-like)
- LOC110722246 (WD repeat and HMG-box DNA-binding protein 1-like)
- LOC110737074 (E3 ubiquitin protein ligase DRIP2-like)

Chromatin organisation > post-translational histone modification > PRC1 bifunctional histone ubiquitination and methylation reader complex > associated factors (20):
- AUR62001503
- AUR62007179
- AUR62008140
- AUR62010451
- AUR62012756
- AUR62018825
- AUR62021902
- AUR62028722
- AUR62030462
- AUR62036210
- AUR62042253
- AUR62044434
- LOC110683016 (PHD finger protein ALFIN-LIKE 4-like)
- LOC110684223 (B3 domain-containing transcription repressor VAL1-like)
- LOC110684359 (PHD finger protein ALFIN-LIKE 4-like)
- LOC110690703 (B3 domain-containing transcription repressor VAL2-like)
- LOC110698423 (chromatin remodeling protein SHL-like)
- LOC110705135 (chromatin remodeling protein SHL-like)
- LOC110715793 (PHD finger protein ALFIN-LIKE 4-like)
- LOC110731447 (B3 domain-containing transcription repressor VAL2-like)

Identifier: 12.3.6
Parent bin: Chromatin organisation > post-translational histone modification
Child terms with annotated genes: Chromatin organisation > post-translational histone modification > PRC1 bifunctional histone ubiquitination and methylation reader complex > core components (11); Chromatin organisation > post-translational histone modification > PRC1 bifunctional histone ubiquitination and methylation reader complex > associated factors (20)
